Organism: Sus scrofa. Proteins placed by automatic annotation (unreviewed entries).

Sub-pathway: L-cysteine from L-homocysteine and L-serine
Step 1 of 2: cystathionine beta-synthase (EC 4.2.1.22). Genes: CBS (A0A287AQV4)
  L-homocysteine + L-serine = L,L-cystathionine + H2O [RHEA:10112]
Step 2 of 2: cystathionine gamma-lyase (EC 4.4.1.1); homocysteine desulfhydrase (EC 4.4.1.2). Genes: CTH (A0A5G2QP38)
  L,L-cystathionine + H2O = 2-oxobutanoate + L-cysteine + NH4(+) [RHEA:14005]
  L-homocysteine + H2O = 2-oxobutanoate + hydrogen sulfide + NH4(+) + H(+) [RHEA:14501]
  L-homoserine = 2-oxobutanoate + NH4(+) [RHEA:24923]
  L-cysteine + H2O = hydrogen sulfide + pyruvate + NH4(+) + H(+) [RHEA:24931]
  L-selenocystathionine + H2O = L-selenocysteine + 2-oxobutanoate + NH4(+) [RHEA:31151]

Not placed at a step:
Other members. Genes: CTH (A0A8D0UYT1)

Pathway: L-cysteine biosynthesis (amino-acid biosynthesis) in Sus scrofa.
